Biosynthesis of various plant secondary metabolites - Pichia kudriavzevii
KEGG pathway pkz00999
Organism: Pichia kudriavzevii (Eukaryotes > Fungi > Ascomycetes > Pichiomycetes)
Projected from a reference pathway through KEGG orthologs, so not all of it need apply to this organism.
Class: Metabolism > Biosynthesis of other secondary metabolites

Reactions:
L-Methionine => S-Adenosyl-L-methionine. Orthophosphate + Diphosphate + S-Adenosyl-L-methionine <=> ATP + L-Methionine + H2O (R00177, EC 2.5.1.6). Catalysed by S-adenosylmethionine synthetase: C5L36_0A06070.
3-Dehydroshikimate => 3,5-Dehydroshikimate. 3-Dehydroshikimate + NADP+ <=> 3,5-Dehydroshikimate + NADPH + H+ (R12885, EC 1.1.1.25). Catalysed by pentafunctional AROM polypeptide: C5L36_0A08410.
